Organism: [Clostridium] saccharolyticum WM1. Proteins placed by automatic annotation (unreviewed entries).

Member: phosphatidylglycerol--prolipoprotein diacylglyceryl transferase (EC 2.5.1.145). Genes: lgt (Closa_2476, D9R4H5)
  L-cysteinyl-[prolipoprotein] + a 1,2-diacyl-sn-glycero-3-phospho-(1'-sn-glycerol) = an S-1,2-diacyl-sn-glyceryl-L-cysteinyl-[prolipoprotein] + sn-glycerol 1-phosphate + H(+) [RHEA:56712]

Pathway: lipoprotein biosynthesis (diacylglyceryl transfer) (protein modification) in [Clostridium] saccharolyticum WM1.
